# Lysine degradation - Saccharomycodes ludwigii
KEGG pathway slud00310
Organism: Saccharomycodes ludwigii (Eukaryotes > Fungi > Ascomycetes > Saccharomycetes)
Derived from the reference map by orthology, which does not show that the pathway is active here.
Class: Metabolism > Amino acid metabolism

Reactions:
  5-Oxopentanoate <=> Glutarate. 5-Oxopentanoate + NAD+ + H2O <=> Glutarate + NADH + H+ (R02401, EC 1.2.1.20). Catalysed by succinate-semialdehyde dehydrogenase / glutarate-semialdehyde dehydrogenase: SCDLUD_001594, SCDLUD_002530.
  Acetoacetyl-CoA => Acetyl-CoA. 2 Acetyl-CoA <=> CoA + Acetoacetyl-CoA (R00238, EC 2.3.1.9). Catalysed by acetyl-CoA C-acetyltransferase: SCDLUD_001947.
  [Dihydrolipoyllysine-residue succinyltransferase] S-glutaryldihydrolipoyllysine => Glutaryl-CoA. Glutaryl-CoA + Enzyme N6-(dihydrolipoyl)lysine <=> CoA + [Dihydrolipoyllysine-residue succinyltransferase] S-glutaryldihydrolipoyllysine (R02571, EC 2.3.1.61). Catalysed by 2-oxoglutarate dehydrogenase E2 component (dihydrolipoamide succinyltransferase): SCDLUD_001772.
  Enzyme N6-(dihydrolipoyl)lysine => Enzyme N6-(lipoyl)lysine. Enzyme N6-(dihydrolipoyl)lysine + NAD+ <=> Enzyme N6-(lipoyl)lysine + NADH + H+ (R07618, EC 1.8.1.4). Catalysed by dihydrolipoyl dehydrogenase: SCDLUD_000692.
  L-Lysine => N6-(L-1,3-Dicarboxypropyl)-L-lysine. N6-(L-1,3-Dicarboxypropyl)-L-lysine + NAD+ + H2O <=> L-Lysine + 2-Oxoglutarate + NADH + H+ (R00715, EC 1.5.1.7). Catalysed by saccharopine dehydrogenase (NAD+, L-lysine forming): SCDLUD_003070.
  N6-(L-1,3-Dicarboxypropyl)-L-lysine <=> L-2-Aminoadipate 6-semialdehyde. N6-(L-1,3-Dicarboxypropyl)-L-lysine + NADP+ + H2O <=> L-Glutamate + L-2-Aminoadipate 6-semialdehyde + NADPH + H+ (R02315, EC 1.5.1.10). Catalysed by saccharopine dehydrogenase (NADP+, L-glutamate forming): SCDLUD_003780.
  Protein lysine => Protein N6-methyl-L-lysine. Protein lysine + S-Adenosyl-L-methionine <=> Protein N6-methyl-L-lysine + S-Adenosyl-L-homocysteine (R03875, EC 2.1.1.359). Catalysed by [histone H3]-lysine36 N-trimethyltransferase: SCDLUD_003961.
  Protein N6-methyl-L-lysine => Protein N6,N6-dimethyl-L-lysine. S-Adenosyl-L-methionine + Protein N6-methyl-L-lysine <=> S-Adenosyl-L-homocysteine + Protein N6,N6-dimethyl-L-lysine (R04866, EC 2.1.1.359). Catalysed by [histone H3]-lysine36 N-trimethyltransferase: SCDLUD_003961.
  Protein N6,N6-dimethyl-L-lysine => Protein N6,N6,N6-trimethyl-L-lysine. S-Adenosyl-L-methionine + Protein N6,N6-dimethyl-L-lysine <=> S-Adenosyl-L-homocysteine + Protein N6,N6,N6-trimethyl-L-lysine (R04867, EC 2.1.1.359). Catalysed by [histone H3]-lysine36 N-trimethyltransferase: SCDLUD_003961.
  4-Trimethylammoniobutanal => 4-Trimethylammoniobutanoate. 4-Trimethylammoniobutanal + NAD+ + H2O <=> 4-Trimethylammoniobutanoate + NADH + H+ (R03283, EC 1.2.1.3). Catalysed by aldehyde dehydrogenase (NAD+): SCDLUD_000327, SCDLUD_002003, SCDLUD_002694, SCDLUD_002695, SCDLUD_002696, SCDLUD_003805, SCDLUD_004001, SCDLUD_004956.
